Retinol metabolism in Natrinema sp. (strain J7-2)
Subsystem of Path2Models BMID000000142791, a genome-scale metabolic model of Natrinema sp. (strain J7-2). It holds 2 reactions and 1 gene.
The model assigns no subsystems; reactions are grouped by the KEGG pathway of their KEGG reaction, so a group may be only a fragment of its pathway. Arrows are two-way because the pipeline did not curate directions.

1. retinol:NAD+ oxidoreductase, EC 1.1.1.1, 1.1.1.105
   H(+) + NADH(2-) + retinal ⇌ all-trans-retinol + NAD(+)  (intracellular)
   Genes: NJ7G_0424

2. retinol: NADP+ oxidoreductase, EC 1.1.1.-, 1.1.1.105, 1.1.1.300
   H(+) + retinal + NADPH ⇌ all-trans-retinol + NADP(+)  (intracellular)
   Genes: NJ7G_0424